One subsystem of EMBL GEMs Zhongshania aliphaticivorans SM2, a genome-scale metabolic model of Zhongshania aliphaticivorans SM2: 4 reactions and 2 genes.
The model file names no subsystems; reactions are grouped by the subsystem or pathway that their identifiers have in BiGG, VMH, KEGG or MetaCyc, so a group may be only a fragment of its pathway.

1. Palmitoyl CoA desaturase  n C160CoA   n C161CoA, EC 1.14.19.1
   H+ + Nicotinamide adenine dinucleotide phosphate - reduced + O2 + Palmitoyl-CoA (n-C16:0CoA) => 2 H2O + Hexadecenoyl-CoA (n-C16:1CoA) + Nicotinamide adenine dinucleotide phosphate  (cytosol)
   Genes: AZF00_RS05770 [WP_008246859_1] or AZF00_RS13605 [WP_050985195_1]

2. Stearoyl CoA desaturase  n C180CoA   n C181CoA, EC 1.14.19.1
   H+ + Nicotinamide adenine dinucleotide phosphate - reduced + O2 + Stearoyl-CoA (n-C18:0CoA) => 2 H2O + Nicotinamide adenine dinucleotide phosphate + Octadecenoyl-CoA (n-C18:1CoA)  (cytosol)
   Genes: AZF00_RS13605 [WP_050985195_1]

3. FAS200
   3 H+ + Malonyl-CoA + 2 Nicotinamide adenine dinucleotide phosphate - reduced + Octadecanoate (n-C18:0) => CO2 + Coenzyme A + H2O + 2 Nicotinamide adenine dinucleotide phosphate + Arachidic acid  (cytosol)

4. PLCD
   H2O + Phosphatidyl 1D myo inositol => 1,2-Diacyl-sn-glycerol (dihexadecanoyl, n-C16:0) + H+ + 1D-myo-Inositol 1-phosphate  (cytosol)

Genes: AZF00_RS05770, AZF00_RS13605

Subsystem: Fatty Acid Metabolism